hexaprenyl diphosphate biosynthesis

Organism: Saccharomyces cerevisiae S288C
Source: YeastCyc 27.5
This pathway was predicted computationally in this organism.

Identifier: HEXPPSYN-PWY
Pathway class: All-trans Polyprenyl Diphosphate Biosynthesis
Linked pathways: (2E,6E)-farnesyl diphosphate -> trans, trans-farnesyl diphosphate biosynthesis -> superpathway of ergosterol biosynthesis I; all-trans-hexaprenyl diphosphate -> ubiquinol-6 biosynthesis from 4-hydroxybenzoate (eukaryotic) -> ubiquinol-6 biosynthesis from 4-aminobenzoate (yeast)
Evidence: computational

Reaction steps:
1. (2E,6E)-farnesyl diphosphate + 3 isopentenyl diphosphate => all-trans-hexaprenyl diphosphate + 3 diphosphate (EC 2.5.1.83; TRANS-PENTAPRENYLTRANSFERASE-RXN)
   enzyme: hexaprenyl diphosphate synthase, encoded by COQ1 (YBR003W); evidence: experimental, PMID 2198286

Genes (1): COQ1
